Riboflavin metabolism - Achromobacter pestifer
KEGG pathway apes00740
Organism: Achromobacter pestifer (Prokaryotes > Bacteria > Betaproteobacteria > Achromobacter)
Genes are placed on KEGG's reference pathway by orthology. The organism may not use every step.
Class: Metabolism > Metabolism of cofactors and vitamins

## Riboflavin biosynthesis, plants and bacteria, GTP => riboflavin/FMN/FAD (module M00125, partly present)
1) GTP => 2,5-Diamino-6-(5-phospho-D-ribosylamino)pyrimidin-4(3H)-one. GTP + 4 H2O <=> Formate + 2,5-Diamino-6-(5-phospho-D-ribosylamino)pyrimidin-4(3H)-one + 2 Orthophosphate (R00425, EC 3.5.4.25). Catalysed by GTP cyclohydrolase II: FOC84_15105; 3,4-dihydroxy 2-butanone 4-phosphate synthase / GTP cyclohydrolase II: ribB (FOC84_18085).
2) 2,5-Diamino-6-(5-phospho-D-ribosylamino)pyrimidin-4(3H)-one => 5-Amino-6-(5'-phosphoribosylamino)uracil. 2,5-Diamino-6-(5-phospho-D-ribosylamino)pyrimidin-4(3H)-one + H2O <=> 5-Amino-6-(5'-phosphoribosylamino)uracil + Ammonia (R03459, EC 3.5.4.26). Catalysed by diaminohydroxyphosphoribosylaminopyrimidine deaminase / 5-amino-6-(5-phosphoribosylamino)uracil reductase: ribD (FOC84_09150).
3) 5-Amino-6-(5'-phosphoribosylamino)uracil => 5-Amino-6-(5'-phospho-D-ribitylamino)uracil. 5-Amino-6-(5'-phospho-D-ribitylamino)uracil + NADP+ <=> 5-Amino-6-(5'-phosphoribosylamino)uracil + NADPH + H+ (R03458, EC 1.1.1.193). Catalysed by diaminohydroxyphosphoribosylaminopyrimidine deaminase / 5-amino-6-(5-phosphoribosylamino)uracil reductase: ribD.
4) 5-Amino-6-(5'-phospho-D-ribitylamino)uracil => 5-Amino-6-(1-D-ribitylamino)uracil. Reaction R07280. No gene is listed for this step.
5) New starting compound: D-Ribulose 5-phosphate => L-3,4-Dihydroxybutan-2-one 4-phosphate. D-Ribulose 5-phosphate <=> L-3,4-Dihydroxybutan-2-one 4-phosphate + Formate (R07281, EC 4.1.99.12). Catalysed by 3,4-dihydroxy 2-butanone 4-phosphate synthase: FOC84_12535; 3,4-dihydroxy 2-butanone 4-phosphate synthase / GTP cyclohydrolase II: ribB.
6) 5-Amino-6-(1-D-ribitylamino)uracil + L-3,4-Dihydroxybutan-2-one 4-phosphate => 6,7-Dimethyl-8-(D-ribityl)lumazine. 5-Amino-6-(1-D-ribitylamino)uracil + L-3,4-Dihydroxybutan-2-one 4-phosphate <=> 6,7-Dimethyl-8-(D-ribityl)lumazine + 2 H2O + Orthophosphate (R04457, EC 2.5.1.78). Catalysed by 6,7-dimethyl-8-ribityllumazine synthase: FOC84_18090.
7) 6,7-Dimethyl-8-(D-ribityl)lumazine => Riboflavin. 2 6,7-Dimethyl-8-(D-ribityl)lumazine <=> Riboflavin + 5-Amino-6-(1-D-ribitylamino)uracil (R00066, EC 2.5.1.9). Catalysed by riboflavin synthase: FOC84_32715.
8) Riboflavin => FMN. ATP + Riboflavin <=> ADP + FMN (R00549, EC 2.7.1.26). Catalysed by riboflavin kinase / FMN adenylyltransferase: FOC84_25480.
9) FMN => FAD. ATP + FMN <=> Diphosphate + FAD (R00161, EC 2.7.7.2). Catalysed by riboflavin kinase / FMN adenylyltransferase: FOC84_25480.

## Further reactions
  FMN => Riboflavin. FMN + H2O <=> Riboflavin + Orthophosphate (R00548, EC 3.1.3.2). Catalysed by acid phosphatase (class A): FOC84_06655.
  Dimethylallyl phosphate + Reduced FMN => Prenylated FMNH2. Dimethylallyl phosphate + Reduced FMN <=> Prenylated FMNH2 + Orthophosphate (R11225, EC 2.5.1.129). Catalysed by flavin prenyltransferase: FOC84_15655.
  FMN => Reduced FMN. Reduced FMN + NADP+ <=> FMN + NADPH + H+ (R05706, EC 1.5.1.38). Catalysed by FMN reductase: ssuE (FOC84_11305).
  Dimethylallyl diphosphate => Dimethylallyl phosphate. Dimethylallyl diphosphate + H2O <=> Dimethylallyl phosphate + Orthophosphate (R12896, EC 3.6.1.-). Catalysed by ADP-ribose diphosphatase: FOC84_24715.
  Prenol => Dimethylallyl phosphate. Prenol + ATP <=> Dimethylallyl phosphate + ADP (R12897, EC 2.7.1.-). Catalysed by hydroxyethylthiazole kinase: thiM (FOC84_25970).
